UDP-N-acetyl-alpha-D-glucosamine biosynthesis in Atta colombica

Class: Nucleotide-sugar biosynthesis. Proteins placed by automatic annotation (unreviewed entries).

Sub-pathway: N-acetyl-alpha-D-glucosamine 1-phosphate from alpha-D-glucosamine 6-phosphate (route I)
Step 1 of 2: glucosamine-phosphate N-acetyltransferase (EC 2.3.1.4). Genes: ALC53_08687 (A0A151I249)
  D-glucosamine 6-phosphate + acetyl-CoA = N-acetyl-D-glucosamine 6-phosphate + CoA + H(+) [RHEA:10292]
Step 2 of 2: phosphoacetylglucosamine mutase (EC 5.4.2.3). Genes: ALC53_00404 (A0A195BY50)
  N-acetyl-alpha-D-glucosamine 1-phosphate = N-acetyl-D-glucosamine 6-phosphate [RHEA:23804]
